Cationic antimicrobial peptide (CAMP) resistance - Salinisphaera sp. LB1
KEGG pathway saln01503
Organism: Salinisphaera sp. LB1 (Prokaryotes > Bacteria > other Gammaproteobacteria > Salinisphaera)
Projected from a reference pathway through KEGG orthologs, so not all of it need apply to this organism.
Class: Human Diseases > Drug resistance: antimicrobial

Cationic antimicrobial peptides (CAMPs) play an important role in host defense against microbial infection and are key components of the innate immune response. These are found among all classes of life ranging from prokaryotes to humans. In addition to the natural peptides, thousands of synthetic variants have been produced. CAMPs weaken the integrity of the bacterial inner and outer membranes and subsequently kill bacterial cells. On the other hand, bacteria have developed a number of mechanisms against CAMPs. These resistance mechanisms include decreased affinity to CAMPs by substitution of anionic cell surface constituents with cationic molecules; biosynthesis and crosslinking of cell envelope components; external trapping mechanisms that bind or neutralize the CAMPs by direct secretion of proteins, or the release of CAMPs binding molecules from the host cell surface; membrane efflux pumps; and production of peptidases.

Interactions and regulation (reference wiring, genes placed by orthology)
C18G peptide activates SALB1_0964 [phoQ].
SALB1_0964 [phoQ] activates SALB1_0963 [phoP].
SALB1_0963 [phoP] induces expression of SALB1_1038 [arnB], SALB1_1039 [arnC], SALB1_1040 [arnA], SALB1_1041 [arnD], SALB1_1042 [arnT], SALB1_1043 [arnE] and SALB1_1044 [arnF].
SALB1_0368 [acrA]/SALB1_1764 [acrA] binds SALB1_0367 [acrB]/SALB1_1765 [acrB].
The complex of SALB1_0368 [acrA]/SALB1_1764 [acrA] + SALB1_0367 [acrB]/SALB1_1765 [acrB] binds SALB1_0676 [tolC].
SALB1_2852 [lpxA] activates KDO2-lipid A.

Genes
SALB1_0964: Sensor protein PhoQ [K07637; EC 2.7.13.3]
SALB1_0963: Two-component system regulatory protein [K07660]
SALB1_1038: UDP-4-amino-4-deoxy-L-arabinose--oxoglutarate aminotransferase [K07806; EC 2.6.1.87]
SALB1_1039: Polymyxin resistance protein ArnC, glycosyl transferase [K10012; EC 2.4.2.53]
SALB1_1040: UDP-4-amino-4-deoxy-L-arabinose formyltransferase [K10011; EC 2.1.2.13, 1.1.1.305]
SALB1_1041: Polymyxin resistance protein PmrJ, predicted deacetylase [K13014; EC 3.5.1.-]
SALB1_1042: Polymyxin resistance protein ArnT, undecaprenyl phosphate-alpha-L-Ara4N transferase [K07264; EC 2.4.2.43]
SALB1_1043: Polymyxin resistance protein PmrL, sucrose-6 phosphate hydrolase [K12962]
SALB1_1044: Polymyxin resistance protein PmrM [K12963]
SALB1_2723: N-acetylmuramoyl-L-alanine amidase [K01448; EC 3.5.1.28]
SALB1_1541: N-acetylmuramoyl-L-alanine amidase [K01448; EC 3.5.1.28]
SALB1_1576: N-acetylmuramoyl-L-alanine amidase [K01448; EC 3.5.1.28]
SALB1_2767: HtrA protease/chaperone protein [K04771; EC 3.4.21.107]
SALB1_0242: serine protease [K04771; EC 3.4.21.107]
SALB1_1395: Periplasmic thiol:disulfide interchange protein DsbA [K03673; EC 1.8.4.15]
SALB1_3244: Peptidyl-prolyl cis-trans isomerase PpiB [K03767; EC 5.2.1.8]
SALB1_0368: RND efflux system, membrane fusion protein CmeA [K03585]
SALB1_1764: putative Co/Zn/Cd efflux system membrane fusion protein [K03585]
SALB1_0367: RND efflux system, inner membrane transporter CmeB [K18138]
SALB1_1765: RND multidrug efflux transporter [K18138]
SALB1_0676: outer membrane efflux protein [K12340]
SALB1_2852: Acyl-[acyl-carrier-protein]--UDP-N-acetylglucosamine O-acyltransferase [K00677; EC 2.3.1.129]
SALB1_1192: Permease of the drug/metabolite transporter (DMT) superfamily [K14205; EC 2.3.2.3]
